# Lysine degradation - Candidatus Steffania adelgidicola
KEGG pathway sade00310
Organism: Candidatus Steffania adelgidicola (Prokaryotes > Bacteria > other Gammaproteobacteria > Steffania)
Projected from a reference pathway through KEGG orthologs, so not all of it need apply to this organism.
Only part of this genome's gene assignments is listed here.
Class: Metabolism > Amino acid metabolism

## Reactions
[Dihydrolipoyllysine-residue succinyltransferase] S-glutaryldihydrolipoyllysine => Glutaryl-CoA. Glutaryl-CoA + Enzyme N6-(dihydrolipoyl)lysine <=> CoA + [Dihydrolipoyllysine-residue succinyltransferase] S-glutaryldihydrolipoyllysine (R02571, EC 2.3.1.61). Catalysed by 2-oxoglutarate dehydrogenase E2 component (dihydrolipoamide succinyltransferase): sucB (GFK82_00553).
Enzyme N6-(dihydrolipoyl)lysine => Enzyme N6-(lipoyl)lysine. Enzyme N6-(dihydrolipoyl)lysine + NAD+ <=> Enzyme N6-(lipoyl)lysine + NADH + H+ (R07618, EC 1.8.1.4). Catalysed by dihydrolipoyl dehydrogenase: lpdA (GFK82_00717).
